Fatty acid degradation - Fusobacterium hwasookii
KEGG pathway fhw00071
Organism: Fusobacterium hwasookii (Prokaryotes > Bacteria > Fusobacteriota > Fusobacterium)
Projected from a reference pathway through KEGG orthologs, so not all of it need apply to this organism.
Class: Metabolism > Lipid metabolism

## Reactions
- Hexanoyl-CoA => trans-Hex-2-enoyl-CoA. Hexanoyl-CoA + FAD <=> trans-Hex-2-enoyl-CoA + FADH2 (R04751, EC 1.3.8.1). Catalysed by butyryl-CoA dehydrogenase: RN87_07185.
- 3-Oxohexanoyl-CoA <=> Butanoyl-CoA + Acetyl-CoA. Acetyl-CoA + Butanoyl-CoA <=> CoA + 3-Oxohexanoyl-CoA (R01177, EC 2.3.1.9). Catalysed by acetyl-CoA C-acetyltransferase: RN87_05495.
- Butanoyl-CoA => Crotonoyl-CoA. Butanoyl-CoA + FAD <=> FADH2 + Crotonoyl-CoA (R01175, EC 1.3.8.1). Catalysed by butyryl-CoA dehydrogenase: RN87_07185.
- Acetoacetyl-CoA <=> Acetyl-CoA. 2 Acetyl-CoA <=> CoA + Acetoacetyl-CoA (R00238, EC 2.3.1.9). Catalysed by acetyl-CoA C-acetyltransferase: RN87_05495.
- Hexadecanoic acid <=> Palmitoyl-CoA. ATP + Hexadecanoic acid + CoA <=> AMP + Palmitoyl-CoA + Diphosphate (R01280, EC 6.2.1.3). Catalysed by long-chain-fatty-acid---CoA ligase: RN87_08910, RN87_07570.
- Aldehyde <=> Fatty acid. Aldehyde + NAD+ + H2O <=> Fatty acid + NADH + H+ (R00631, EC 1.2.1.3). Catalysed by aldehyde dehydrogenase (NAD+): RN87_05310.

## Modules complete in this genome
- beta-Oxidation, acyl-CoA synthesis (M00086)
